Bacteriochlorophyll biosynthesis (light-independent) in Roseovarius faecimaris

Class: Porphyrin-containing compound metabolism. Proteins placed by automatic annotation (unreviewed entries).

Member: ferredoxin:protochlorophyllide reductase (ATP-dependent) (EC 1.3.7.7). Genes: bchL (EI983_05535, A0A6I6IL51), bchB (EI983_05545, A0A6I6INB9), bchN (EI983_05550, A0A6I6IPM8)
  chlorophyllide a + oxidized 2[4Fe-4S]-[ferredoxin] + 2 ADP + 2 phosphate = protochlorophyllide a + reduced 2[4Fe-4S]-[ferredoxin] + 2 ATP + 2 H2O [RHEA:28202]
Member: magnesium-protoporphyrin IX monomethyl ester (oxidative) cyclase (EC 1.14.13.81). Genes: acsF (EI983_05500, A0A6I6IPL7)
  Mg-protoporphyrin IX 13-monomethyl ester + 3 NADPH + 3 O2 + 2 H(+) = 3,8-divinyl protochlorophyllide a + 3 NADP(+) + 5 H2O [RHEA:33235]
